CMP-3-deoxy-D-manno-octulosonate biosynthesis in Fimbriiglobus ruber

Class: Nucleotide-sugar biosynthesis. Proteins placed by automatic annotation (unreviewed entries).

Sub-pathway: CMP-3-deoxy-D-manno-octulosonate from 3-deoxy-D-manno-octulosonate and CTP
Step 1 of 1: 3-deoxy-manno-octulosonate cytidylyltransferase (EC 2.7.7.38). Genes: kdsB (FRUB_10534, A0A225D0V2)
  3-deoxy-alpha-D-manno-oct-2-ulosonate + CTP = CMP-3-deoxy-beta-D-manno-octulosonate + diphosphate [RHEA:23448]
